# Aminoacyl-tRNA biosynthesis - Peptoniphilus equinus
KEGG pathway pequ00970
Organism: Peptoniphilus equinus (Prokaryotes > Bacteria > other Bacillota > Peptoniphilus)
Genes are placed on KEGG's reference pathway by orthology. The organism may not use every step.
Class: Genetic Information Processing > Translation

Reactions
* L-Tyrosine => L-Tyrosyl-tRNA(Tyr). ATP + L-Tyrosine + tRNA(Tyr) <=> AMP + Diphosphate + L-Tyrosyl-tRNA(Tyr) (R02918, EC 6.1.1.1). Catalysed by tyrosyl-tRNA synthetase: tyrS (O6R05_02630).
* L-Alanine => L-Alanyl-tRNA. ATP + L-Alanine + tRNA(Ala) <=> AMP + Diphosphate + L-Alanyl-tRNA (R03038, EC 6.1.1.7). Catalysed by alanyl-tRNA synthetase: alaS (O6R05_01945).
* L-Arginine => L-Arginyl-tRNA(Arg). ATP + L-Arginine + tRNA(Arg) <=> AMP + Diphosphate + L-Arginyl-tRNA(Arg) (R03646, EC 6.1.1.19). Catalysed by arginyl-tRNA synthetase: argS (O6R05_02325).
* L-Asparagine => L-Asparaginyl-tRNA(Asn). ATP + L-Asparagine + tRNA(Asn) <=> AMP + Diphosphate + L-Asparaginyl-tRNA(Asn) (R03648, EC 6.1.1.22). Catalysed by asparaginyl-tRNA synthetase: asnS (O6R05_04430).
* L-Asparaginyl-tRNA(Asn) => L-Aspartyl-tRNA(Asn). L-Asparaginyl-tRNA(Asn) + L-Glutamate + Orthophosphate + ADP <=> L-Aspartyl-tRNA(Asn) + L-Glutamine + ATP + H2O (R04212, EC 6.3.5.6). Catalysed by aspartyl-tRNA(Asn)/glutamyl-tRNA(Gln) amidotransferase subunit A: gatA (O6R05_03450); aspartyl-tRNA(Asn)/glutamyl-tRNA(Gln) amidotransferase subunit B: gatB (O6R05_03455); aspartyl-tRNA(Asn)/glutamyl-tRNA(Gln) amidotransferase subunit C: gatC (O6R05_03445).
* L-Cysteine => L-Cysteinyl-tRNA(Cys). ATP + L-Cysteine + tRNA(Cys) <=> AMP + Diphosphate + L-Cysteinyl-tRNA(Cys) (R03650, EC 6.1.1.16). Catalysed by cysteinyl-tRNA synthetase: cysS (O6R05_05865).
* L-Glutamate => L-Glutamyl-tRNA(Gln). ATP + L-Glutamate + tRNA(Gln) <=> AMP + Diphosphate + L-Glutamyl-tRNA(Gln) (R03651, EC 6.1.1.24). Catalysed by nondiscriminating glutamyl-tRNA synthetase: gltX (O6R05_07410).
* Glutaminyl-tRNA => L-Glutamyl-tRNA(Gln). Glutaminyl-tRNA + L-Glutamate + Orthophosphate + ADP <=> L-Glutamyl-tRNA(Gln) + L-Glutamine + ATP + H2O (R03905, EC 6.3.5.7). Catalysed by aspartyl-tRNA(Asn)/glutamyl-tRNA(Gln) amidotransferase subunit A: gatA; aspartyl-tRNA(Asn)/glutamyl-tRNA(Gln) amidotransferase subunit B: gatB; aspartyl-tRNA(Asn)/glutamyl-tRNA(Gln) amidotransferase subunit C: gatC.
* Glycine => Glycyl-tRNA(Gly). ATP + Glycine + tRNA(Gly) <=> AMP + Diphosphate + Glycyl-tRNA(Gly) (R03654, EC 6.1.1.14). Catalysed by glycyl-tRNA synthetase alpha chain: O6R05_02225; glycyl-tRNA synthetase beta chain: glyS (O6R05_02230).
* L-Histidine => L-Histidyl-tRNA(His). ATP + L-Histidine + tRNA(His) <=> AMP + Diphosphate + L-Histidyl-tRNA(His) (R03655, EC 6.1.1.21). Catalysed by histidyl-tRNA synthetase: hisS (O6R05_07480).
* L-Isoleucine => L-Isoleucyl-tRNA(Ile). ATP + L-Isoleucine + tRNA(Ile) <=> AMP + Diphosphate + L-Isoleucyl-tRNA(Ile) (R03656, EC 6.1.1.5). Catalysed by isoleucyl-tRNA synthetase: ileS (O6R05_02750).
* L-Leucine => L-Leucyl-tRNA. ATP + L-Leucine + tRNA(Leu) <=> AMP + Diphosphate + L-Leucyl-tRNA (R03657, EC 6.1.1.4). Catalysed by leucyl-tRNA synthetase: leuS (O6R05_04425).
* L-Lysine => L-Lysyl-tRNA. ATP + L-Lysine + tRNA(Lys) <=> AMP + Diphosphate + L-Lysyl-tRNA (R03658, EC 6.1.1.6). Catalysed by lysyl-tRNA synthetase, class II: lysS (O6R05_04785).
* L-Methionine => L-Methionyl-tRNA. ATP + L-Methionine + tRNA(Met) <=> AMP + Diphosphate + L-Methionyl-tRNA (R03659, EC 6.1.1.10). Catalysed by methionyl-tRNA synthetase: metG (O6R05_01100).
* L-Methionyl-tRNA + 10-Formyltetrahydrofolate <=> Tetrahydrofolate + N-Formylmethionyl-tRNA (R03940, EC 2.1.2.9). Catalysed by methionyl-tRNA formyltransferase: fmt (O6R05_04390).
* L-Phenylalanine => L-Phenylalanyl-tRNA(Phe). ATP + L-Phenylalanine + tRNA(Phe) <=> AMP + Diphosphate + L-Phenylalanyl-tRNA(Phe) (R03660, EC 6.1.1.20). Catalysed by phenylalanyl-tRNA synthetase alpha chain: pheS (O6R05_02300); phenylalanyl-tRNA synthetase beta chain: pheT (O6R05_02305).
* L-Proline => L-Prolyl-tRNA(Pro). ATP + L-Proline + tRNA(Pro) <=> AMP + Diphosphate + L-Prolyl-tRNA(Pro) (R03661, EC 6.1.1.15). Catalysed by prolyl-tRNA synthetase: O6R05_00950.
* L-Serine => L-Seryl-tRNA(Ser). ATP + L-Serine + tRNA(Ser) <=> AMP + Diphosphate + L-Seryl-tRNA(Ser) (R03662, EC 6.1.1.11). Catalysed by seryl-tRNA synthetase: serS (O6R05_02855).
* L-Threonine => L-Threonyl-tRNA(Thr). ATP + L-Threonine + tRNA(Thr) <=> AMP + Diphosphate + L-Threonyl-tRNA(Thr) (R03663, EC 6.1.1.3). Catalysed by threonyl-tRNA synthetase: thrS (O6R05_04245).
* L-Tryptophan => L-Tryptophanyl-tRNA(Trp). ATP + L-Tryptophan + tRNA(Trp) <=> AMP + Diphosphate + L-Tryptophanyl-tRNA(Trp) (R03664, EC 6.1.1.2). Catalysed by tryptophanyl-tRNA synthetase: trpS (O6R05_05795).
* L-Valine => L-Valyl-tRNA(Val). ATP + L-Valine + tRNA(Val) <=> AMP + Diphosphate + L-Valyl-tRNA(Val) (R03665, EC 6.1.1.9). Catalysed by valyl-tRNA synthetase: O6R05_05775.
* L-Aspartate => L-Aspartyl-tRNA(Asp). tRNA(Asp) + L-Aspartate + ATP <=> L-Aspartyl-tRNA(Asp) + Diphosphate + AMP (R05577, EC 6.1.1.12). Catalysed by aspartyl-tRNA synthetase: aspS (O6R05_03665).
* L-Glutamate => L-Glutamyl-tRNA(Glu). tRNA(Glu) + L-Glutamate + ATP <=> L-Glutamyl-tRNA(Glu) + Diphosphate + AMP (R05578, EC 6.1.1.24). Catalysed by nondiscriminating glutamyl-tRNA synthetase: gltX.
* L-Serine => L-Seryl-tRNA(Sec). ATP + L-Serine + tRNA(Sec) <=> AMP + Diphosphate + L-Seryl-tRNA(Sec) (R08218, EC 6.1.1.11). Catalysed by seryl-tRNA synthetase: serS.
